One subsystem of EMBL GEMs Mycoplasma yeatsii GM274B, a genome-scale metabolic model of Mycoplasma yeatsii GM274B: 3 reactions.
The model file names no subsystems; reactions are grouped by the subsystem or pathway that their identifiers have in BiGG, VMH, KEGG or MetaCyc, so a group may be only a fragment of its pathway.

1. Mevalonate kinase  atp, EC 2.7.1.36
   ATP + R Mevalonate -> ADP + H+ + R 5 Phosphomevalonate  (cytosol)

2. Phosphomevalonate kinase, EC 2.7.4.2
   ATP + R 5 Phosphomevalonate -> ADP + R 5 Diphosphomevalonate  (cytosol)

3. Diphosphomevalonate decarboxylase, EC 4.1.1.33
   ATP + R 5 Diphosphomevalonate -> ADP + CO2 + Isopentenyl diphosphate + Phosphate  (cytosol)

Subsystem: Sterol Biosynthesis